KBase model GCF_001314225.1: Tyrosine metabolism
Organism: Microbacterium sp. No. 7
3 reactions and 3 genes.
The model file names no subsystems; reactions are grouped by the subsystem or pathway that their identifiers have in BiGG, VMH, KEGG or MetaCyc, so a group may be only a fragment of its pathway.

- O2 + Homoprotocatechuate -> H+ + 5-Carboxymethyl-2-hydroxymuconic semialdehyde in the cytosol. 3,4-Dihydroxyphenylacetate:oxygen 2,3-oxidoreductase (decyclizing) (EC 1.13.11.15), encoded by AOA12_RS16260.
- H2O + O2 + Tyramine -> NH3 + H2O2 + 4-Hydroxyphenylacetaldehyde in the cytosol. Tyramine:oxygen oxidoreductase(deaminating)(flavin-containing) (EC 1.4.3.21, 1.4.3.4, 1.4.3.6), encoded by AOA12_RS05800.
- 2,4-Dihydroxyhept-2-enedioate -> H2O + 2-Oxohept-3-enedioate in the cytosol. rxn02883 (EC 4.2.1.-), encoded by AOA12_RS16095.

Genes: AOA12_RS16260, AOA12_RS05800, AOA12_RS16095